One subsystem of EMBL GEMs Thermosipho melanesiensis BI429, a genome-scale metabolic model of Thermosipho melanesiensis BI429: 49 reactions and 45 genes.
The model file names no subsystems; reactions are grouped by the subsystem or pathway that their identifiers have in BiGG, VMH, KEGG or MetaCyc, so a group may be only a fragment of its pathway.

1. S-Propane-1,2-diol facilitated transport
   (S)-Propane-1,2-diol [extracellular space] <-> (S)-Propane-1,2-diol [cytosol]

2. Lacaldehyde reductase (S-propane-1,2-diol forming), EC 1.1.1.77
   H+ + L-Lactaldehyde + NADH <-> (S)-Propane-1,2-diol + NAD+  (cytosol)
   Genes: WP_012058023.1

3. Acetyl-CoA:acetoacetyl-CoA transferase, EC 2.8.3.8
   Acetoacetate + Acetyl-CoA -> Acetoacetyl-CoA + Acetate  (cytosol)
   Genes: WP_012057349.1 and WP_012057350.1

4. Alcohol dehydrogenase (glycerol), EC 1.1.1.72
   D-Glyceraldehyde + H+ + NADH <-> Glycerol + NAD+  (cytosol)
   Genes: WP_012056377.1 or (WP_012057029.1 and WP_012058079.1)

5. Glycerol kinase, EC 2.7.1.30
   ATP + Glycerol -> ADP + Glycerol 3-phosphate + H+  (cytosol)
   Genes: WP_012056842.1

6. Glycerol-3-phosphatase, EC 3.1.3.21
   Glycerol 3-phosphate + H2O -> Glycerol + Phosphate  (cytosol)
   Genes: WP_012056970.1

7. Alcohol dehydrogenase (butanol), EC 1.1.1, 1.1.1.-
   NAD+ + Butanol <-> Butanal + H+ + NADH  (cytosol)
   Genes: WP_012056377.1

8. Alkaline phosphatase, EC 3.1.3.2
   Dihydroxyacetone phosphate + H2O -> Dihydroxyacetone + Phosphate  (cytosol)
   Genes: WP_012057351.1

9. Allantoate amidohydrolase, EC 3.5.3.9
   Allantoate + 2 H+ + 2 H2O -> CO2 + 2 Ammonium + (-)-Ureidoglycolate  (cytosol)

10. N-acetyl-D-mannosamine kinase, EC 2.7.1.60
   N-Acetyl-D-mannosamine + ATP -> N-Acetyl-D-mannosamine 6-phosphate + ADP + H+  (cytosol)

11. N-acetylmannosamine 6-phosphate epimerase, EC 5.1.3.9
   N-Acetyl-D-mannosamine 6-phosphate <-> N-Acetyl-D-glucosamine 6-phosphate  (cytosol)

12. N-acetylglucosamine-6-phosphate deacetylase, EC 3.5.1.25
   N-Acetyl-D-glucosamine 6-phosphate + H2O -> Acetate + D-Glucosamine 6-phosphate  (cytosol)
   Genes: WP_012056919.1

13. Glucosamine-6-phosphate deaminase, EC 3.5.99.6
   D-Glucosamine 6-phosphate + H2O -> D-Fructose 6-phosphate + Ammonium  (cytosol)
   Genes: WP_012056918.1

14. D-fructose 6-phosphate phosphatase
   D-Fructose 6-phosphate + H2O -> D-Fructose + Phosphate  (cytosol)
   Genes: WP_012056970.1

15. Hexokinase (D-fructose:ATP), EC 2.7.1.4
   ATP + D-Fructose -> ADP + D-Fructose 6-phosphate + H+  (cytosol)
   Genes: WP_077277068.1

16. Mannose-6-phosphate isomerase, EC 5.3.1.8
   D-Mannose 6-phosphate <-> D-Fructose 6-phosphate  (cytosol)
   Genes: WP_012057739.1

17. L-fucose isomerase, EC 5.3.1.3
   D Arabinose <-> D-Ribulose  (cytosol)
   Genes: WP_012057222.1

18. L-arabinose isomerase, EC 5.3.1.4
   L-Arabinose <-> L-Ribulose  (cytosol)

19. L-ribulokinase (L-ribulose), EC 2.7.1.16
   ATP + L-Ribulose -> ADP + H+ + L-Ribulose 5-phosphate  (cytosol)

20. L-ribulose-phosphate 4-epimerase, EC 5.1.3.4
   L-Ribulose 5-phosphate <-> D-Xylulose 5-phosphate  (cytosol)
   Genes: WP_012058053.1

21. Acetyl-CoA:butyrate-CoA transferase, EC 2.8.3.8
   Acetyl-CoA + Butyrate (n-C4:0) -> Acetate + Butanoyl-CoA  (cytosol)
   Genes: WP_012057349.1 and WP_012057350.1

22. 3,5-cyclic-nucleotide phosphodiesterase
   H2O + Cyclic diguanosine monophosphate -> H+ + 5-Phosphoguanylyl(3->5)guanosine  (cytosol)
   Genes: WP_012056725.1 or WP_012056974.1 or WP_012057219.1 or WP_012057407.1 or WP_012057701.1 or WP_041425955.1 or WP_041426211.1 or WP_077277074.1

23. Deoxyribokinase, EC 2.7.1.15
   ATP + Deoxyribose -> 2-Deoxy-D-ribose 5-phosphate + ADP + H+  (cytosol)
   Genes: WP_049750433.1

24. Deoxyribose-phosphate aldolase, EC 4.1.2.4
   2-Deoxy-D-ribose 5-phosphate -> Acetaldehyde + Glyceraldehyde 3-phosphate  (cytosol)
   Genes: WP_041425892.1

25. Aldehyde dehydrogenase (acetaldehyde, NAD), EC 1.2.1.5
   Acetaldehyde + H2O + NAD+ -> Acetate + 2 H+ + NADH  (cytosol)
   Genes: WP_012058023.1

26. Beta-fructofuranosidase, EC 3.2.1.26
   H2O + Sucrose 6-phosphate -> D-Fructose + D-Glucose 6-phosphate  (cytosol)

27. Fructose-1-phosphate kinase, EC 2.7.1.56
   ATP + D-Fructose 1-phosphate -> ADP + D-Fructose 1,6-bisphosphate + H+  (cytosol)
   Genes: WP_012056901.1 or WP_012058027.1

28. A-galactosidase (melibiose), EC 3.2.1.22
   H2O + Melibiose -> D-Galactose + D-Glucose  (cytosol)
   Genes: WP_012056652.1

29. Galactokinase, EC 2.7.1.6
   ATP + D-Galactose <-> ADP + Alpha-D-Galactose 1-phosphate + H+  (cytosol)
   Genes: WP_012056654.1

30. UDPglucose--hexose-1-phosphate uridylyltransferase, EC 2.7.7.12
   Alpha-D-Galactose 1-phosphate + UDPglucose <-> D-Glucose 1-phosphate + UDPgalactose  (cytosol)

31. UDPglucose 4-epimerase, EC 5.1.3.2
   UDPglucose <-> UDPgalactose  (cytosol)
   Genes: WP_012056393.1 or WP_012056647.1 or WP_012057301.1 or WP_012057494.1

32. 3-hydroxyadipyl-CoA dehydrogenase (NAD+), EC 1.1.1.35
   (3S)-3-Hydroxyadipyl-CoA + NAD+ <-> H+ + NADH + 3-Oxoadipyl-CoA  (cytosol)

33. Hydroxypyruvate reductase (NADH), EC 1.1.1.81
   H+ + Hydroxypyruvate + NADH -> (R)-Glycerate + NAD+  (cytosol)
   Genes: WP_012056351.1 or WP_012057114.1

34. Acetyl-CoA:hexanoate-CoA transferase, EC 2.8.3.8
   Acetyl-CoA + Hexanoate (n-C6:0) -> Acetate + Hexanoyl-CoA (n-C6:0CoA)  (cytosol)
   Genes: WP_012057349.1 and WP_012057350.1

35. Ketoinositol reductase
   Myo-Inositol + NADP+ <-> H+ + NADPH + 2-Inosose  (cytosol)

36. Maltodextrin glucosidase (maltotetraose)
   H2O + Maltotetraose -> D-Glucose + Maltotriose  (cytosol)
   Genes: WP_012057783.1

37. Maltodextrin glucosidase (maltotriose), EC 3.2.1.20
   H2O + Maltotriose -> D-Glucose + Maltose  (cytosol)
   Genes: WP_012057783.1

38. Methylmalonyl-CoA mutase, EC 5.4.99.2
   Succinyl-CoA -> (R)-Methylmalonyl-CoA  (cytosol)
   Genes: WP_012056810.1 and WP_012058052.1

39. Methylmalonyl-CoA epimerase, EC 5.1.99.1
   (R)-Methylmalonyl-CoA <-> (S)-Methylmalonyl-CoA  (cytosol)
   Genes: WP_012056814.1

40. Methylmalonyl-CoA decarboxylase, EC 4.1.1.9
   H+ + (S)-Methylmalonyl-CoA -> CO2 + Propanoyl-CoA  (cytosol)

41. Pyruvate synthase
   2-Oxobutanoate + CoA + Ferredoxin (oxidized form 4:2) <-> CO2 + H+ + Propanoyl-CoA + Ferredoxin (reduced form 4:2)  (cytosol)
   Genes: WP_012056341.1 and WP_012056342.1 and WP_012056343.1 and WP_012056344.1

42. 3-methyl-2-oxobutanoate dehydrogenase (ferredoxin)
   3-Methyl-2-oxobutanoate + CoA + Ferredoxin (oxidized form 4:2) <-> CO2 + H+ + Isobutyryl-CoA + Ferredoxin (reduced form 4:2)  (cytosol)
   Genes: WP_012056341.1 and WP_012056342.1 and WP_012056343.1 and WP_012056344.1

43. 3-methyl-2-oxopentanoate dehydrogenase (ferredoxin)
   (S)-3-Methyl-2-oxopentanoate + CoA + Ferredoxin (oxidized form 4:2) <-> CO2 + H+ + 2-Methylbutanoyl-CoA + Ferredoxin (reduced form 4:2)  (cytosol)
   Genes: WP_012056341.1 and WP_012056342.1 and WP_012056343.1 and WP_012056344.1

44. Phosphomannomutase, EC 5.4.2.8
   D-Mannose 1-phosphate <-> D-Mannose 6-phosphate  (cytosol)
   Genes: WP_012056981.1

45. Mannose 6-phosphate phosphatase
   H2O + D-Mannose 6-phosphate -> D-Mannose + Phosphate  (cytosol)
   Genes: WP_012056970.1

46. Hexokinase (D-mannose:ATP), EC 2.7.1.7
   ATP + D-Mannose -> ADP + H+ + D-Mannose 6-phosphate  (cytosol)

47. Ribokinase, EC 2.7.1.15
   ATP + D-Ribose -> ADP + H+ + Alpha-D-Ribose 5-phosphate  (cytosol)

48. Xylose isomerase, EC 5.3.1.5
   D-Xylose <-> D-Xylulose  (cytosol)

49. Xylulokinase, EC 2.7.1.17
   ATP + D-Xylulose -> ADP + H+ + D-Xylulose 5-phosphate  (cytosol)
   Genes: WP_012057230.1

Subsystem: Alternate Carbon Metabolism